A KEGG organism pathway
Organism: Rhinolophus ferrumequinum (greater horseshoe bat) (Eukaryotes > Animals > Mammals > Chiroptera)
Genes are placed on KEGG's reference pathway by orthology. The organism may not use every step.

## Genes
  MCM5 (117029452): DNA replication licensing factor MCM5 [K02209; EC 5.6.2.3]
  MCM7 (117025110): DNA replication licensing factor MCM7 isoform X1 [K02210; EC 5.6.2.3]
  MCM4 (117034115): DNA replication licensing factor MCM4 [K02212; EC 5.6.2.3]
  POLA1 (117028731): DNA polymerase alpha catalytic subunit isoform X1 [K02320; EC 2.7.7.7]
  POLA2 (117031118): DNA polymerase alpha subunit B [K02321]
  POLE (117017859): DNA polymerase epsilon catalytic subunit A [K02324; EC 2.7.7.7]
  POLE2 (117022764): DNA polymerase epsilon subunit 2 isoform X1 [K02325; EC 2.7.7.7]
  POLE3 (117032494): DNA polymerase epsilon subunit 3 [K02326; EC 2.7.7.7]
  POLD1 (117035602): DNA polymerase delta catalytic subunit [K02327; EC 2.7.7.7]
  POLD2 (117012404): DNA polymerase delta subunit 2 [K02328]
  MCM2 (117011843): DNA replication licensing factor MCM2 [K02540; EC 5.6.2.3]
  MCM3 (117020726): DNA replication licensing factor MCM3 isoform X1 [K02541; EC 5.6.2.3]
  MCM6 (117026257): DNA replication licensing factor MCM6 [K02542; EC 5.6.2.3]
  PRIM1 (117028009): DNA primase small subunit [K02684; EC 2.7.7.102]
  PRIM2 (117020163): DNA primase large subunit [K02685]
  SSBP1 (117018157): single-stranded DNA-binding protein, mitochondrial [K03111]
  RNASEH1 (117032913): ribonuclease H1 isoform X1 [K03469; EC 3.1.26.4]
  POLD3 (117031238): DNA polymerase delta subunit 3 [K03504]
  POLD4 (117029943): DNA polymerase delta subunit 4 [K03505]
  POLE4 (117032687): DNA polymerase epsilon subunit 4 isoform X1 [K03506; EC 2.7.7.7]
  FEN1 (117030881): flap endonuclease 1 [K04799; EC 3.1.-.-]
  117011942: LOW QUALITY PROTEIN: proliferating cell nuclear antigen-like [K04802]
  PCNA (117016313): proliferating cell nuclear antigen [K04802]
  RPA1 (117013963): replication protein A 70 kDa DNA-binding subunit [K07466]
  RPA2 (117027699): replication protein A 32 kDa subunit isoform X1 [K10739]
  RPA3 (117012125): replication protein A 14 kDa subunit [K10740]
  RPA4 (117023340): replication protein A 30 kDa subunit [K10741]
  DNA2 (117035773): LOW QUALITY PROTEIN: DNA replication ATP-dependent helicase/nuclease DNA2 [K10742; EC 5.6.2.3, 3.1.-.-]
  RNASEH2A (117038279): ribonuclease H2 subunit A [K10743; EC 3.1.26.4]
  RNASEH2B (117021657): ribonuclease H2 subunit B [K10744]
  LIG1 (117035168): LOW QUALITY PROTEIN: DNA ligase 1 [K10747; EC 6.5.1.1, 6.5.1.6, 6.5.1.7]
  RFC1 (117022057): replication factor C subunit 1 isoform X1 [K10754]
  117013075: LOW QUALITY PROTEIN: replication factor C subunit 2-like [K10755]
  RFC2 (117025271): replication factor C subunit 2 isoform X1 [K10755]
  RFC4 (117034657): replication factor C subunit 4 isoform X1 [K10755]
  RFC5 (117017712): replication factor C subunit 5 isoform X1 [K10756]
  RFC3 (117021064): replication factor C subunit 3 [K10756]

Name of this pathway: DNA replication - Rhinolophus ferrumequinum (greater horseshoe bat)
KEGG pathway rfq03030
Class: Genetic Information Processing > Replication and repair

A complex network of interacting proteins and enzymes is required for DNA replication. Generally, DNA replication follows a multistep enzymatic pathway. At the DNA replication fork, a DNA helicase (DnaB or MCM complex) precedes the DNA synthetic machinery and unwinds the duplex parental DNA in cooperation with the SSB or RPA. On the leading strand, replication occurs continuously in a 5 to 3 direction, whereas on the lagging strand, DNA replication occurs discontinuously by synthesis and joining of short Okazaki fragments. In prokaryotes, the leading strand replication apparatus consists of a DNA polymerase (pol III core), a sliding clamp (beta), and a clamp loader (gamma delta complex). The DNA primase (DnaG) is needed to form RNA primers. Normally, during replication of the lagging-strand DNA template, an RNA primer is removed either by an RNase H or by the 5 to 3 exonuclease activity of DNA pol I, and the DNA ligase joins the Okazaki fragments. In eukaryotes, three DNA polymerases (alpha, delta, and epsilon) have been identified. DNA primase forms a permanent complex with DNA polymerase alpha. PCNA and RFC function as a clamp and a clamp loader. FEN 1 and RNase H1 remove the RNA from the Okazaki fragments and DNA ligase I joins the DNA.
